Organism: Pisum sativum
Source: MapMan bin assignment (PLAZA 5.0)

Genes assigned to this bin (5):
Psat0s2304g0080 Psat2g148240 Psat3g127240 Psat4g103800 Psat5g202120

MapMan bin: Vesicle trafficking > post-Golgi trafficking > target membrane fusion > regulation > regulatory protein (TMS)
Identifier: 22.3.5.2.3
Parent bin: Vesicle trafficking > post-Golgi trafficking > target membrane fusion > regulation
